Nutrient uptake > phosphorus assimilation > phosphate uptake > phosphate transporter (PHO1)
Secale cereale, MapMan bin assignment (PLAZA 5.0)

Identifier: 25.3.2.2
Parent bin: Nutrient uptake > phosphorus assimilation > phosphate uptake

Genes assigned to this bin (4):
GWHGASIY034263, GWHGASIY034260, GWHGASIY020309, GWHGASIY034261
